Selenocysteinyl-tRNA(Sec) biosynthesis in Salibacterium halotolerans

Class: Aminoacyl-tRNA biosynthesis. Proteins placed by automatic annotation (unreviewed entries).

Sub-pathway: L-seryl-tRNA(Sec) from L-serine and tRNA(Sec)
Step 1 of 1: serine--tRNA ligase (EC 6.1.1.11). Genes: serS (SAMN05518683_11290, A0A1I5U5U8)
  tRNA(Sec) + L-serine + ATP = L-seryl-tRNA(Sec) + AMP + diphosphate + H(+) [RHEA:42580]
  tRNA(Ser) + L-serine + ATP = L-seryl-tRNA(Ser) + AMP + diphosphate + H(+) [RHEA:12292]

Sub-pathway: selenocysteinyl-tRNA(Sec) from L-seryl-tRNA(Sec) (bacterial route)
Step 1 of 1: L-seryl-tRNA(Sec) selenium transferase (EC 2.9.1.1). Genes: selA (SAMN05518683_11454, A0A1I5UVC4)
  L-seryl-tRNA(Sec) + selenophosphate + H(+) = L-selenocysteinyl-tRNA(Sec) + phosphate [RHEA:22728]
